AGORA2 Anaerococcus prevotii ACS 065 V Col13: Arginine and proline metabolism
Organism: Anaerococcus prevotii ACS 065 V Col13
14 reactions and 14 genes.

reaction | equation | compartment | EC | gene rule | PMID
1P4H2CBXLAH: 1-Pyrroline-4-hydroxy-2-carboxylate aminohydrolase (decyclizing) | 1-Pyrroline-4-hydroxy-2-carboxylate + Water + proton <=> 2,5-Dioxopentanoate + Ammonium | cytosol | 3.5.4.22 | HMPREF9290_RS06250 | -
5DOAN: 5-deoxyadenosine nuclosidase | 5-Deoxyadenosine + Water => 5-deoxyribose + Adenine | cytosol | - | - | -
ARGAMDTR: L-Arginine:glycine amidinotransferase | 4-Aminobutanoate + L-arginine <=> 4-Guanidinobutanoate + Ornithine | cytosol | - | HMPREF9290_RS06920 or HMPREF9290_RS06845 | -
ORNCD: ornithine cyclodeaminase | Ornithine => Ammonium + L-proline | cytosol | 4.3.1.12 | 879305.3.18.peg | -
ARGDA: Arginine deiminase | L-arginine + Water => L-citrulline + Ammonium | cytosol | 3.5.3.6 | (WP_004834796.1 or HMPREF9290_RS04130) or (WP_004834796.1 or HMPREF9290_RS04130) | -
CBMKr: Carbamate kinase | ATP + Carbon dioxide + Ammonium <=> ADP + Carbamoyl phosphate + 2 proton | cytosol | 2.7.2.2 | HMPREF9290_RS05020 or WP_004834957.1 | -
ACOCT: N-acetylornithine carbamoyltransferase | N(2)-acetyl-L-ornithine + Carbamoyl phosphate => N-Acetyl-L-citrulline + hydrogenphosphate | cytosol | 2.1.3.9 | WP_004835377.1 or HMPREF9290_RS06840 | -
CRTNIH: Creatinine iminohydrolase | creatinine + Water + proton <=> N-Methylhydantoin + Ammonium | cytosol | - | HMPREF9290_RS06240 | -
EHGLAT: L-Erythro-4-Hydroxyglutamate:2-Oxoglutarate Aminotransferase | 2-Oxoglutarate + erythro-4-hydroxy-L-glutamate(1-) => 4-hydroxy-2-oxoglutarate(2-) + L-glutamate | cytosol | 2.6.1.1 | HMPREF9290_RS08195 | -
MTAN: methylthioadenosine nucleosidase | 5-Methylthioadenosine + Water => 5-Methylthio-D-ribose + Adenine | cytosol | 3.2.2.16 | HMPREF9290_RS06230 and HMPREF9290_RS06230 | -
SADH: Succinylarginine dihydrolase | 2 Water + 2 proton + N2-Succinyl-L-arginine => Carbon dioxide + 2 Ammonium + N2-Succinyl-L-ornithine | cytosol | 2.6.1.69 | WP_004834796.1 or HMPREF9290_RS04130 | -
SPMDAT1: Spermidine acetyltransferase | Acetyl-CoA + Spermidine => N(1)-acetylspermidinium(2+) + Coenzyme A + proton | cytosol | 2.3.1.57 | HMPREF9290_RS06715 | -
SPMDAT2: Spermidine acetyltransferase (N8) | Acetyl-CoA + Spermidine => Coenzyme A + proton + N(8)-acetylspermidinium(2+) | cytosol | 2.3.1.57, 2.6.1.29 | HMPREF9290_RS06715 | -
UREA: urease | Water + 2 proton + Urea => Carbon dioxide + 2 Ammonium | cytosol | 3.5.1.5 | - | -